Cationic antimicrobial peptide (CAMP) resistance - Candidatus Chlamydia sanziniae
KEGG pathway csaz01503
Organism: Candidatus Chlamydia sanziniae (Prokaryotes > Bacteria > Chlamydiota > Chlamydia)
Derived from the reference map by orthology, which does not show that the pathway is active here.
Class: Human Diseases > Drug resistance: antimicrobial

## Interactions and regulation (reference wiring, genes placed by orthology)
  Cs308_0281 [lpxA] activates KDO2-lipid A.

## Genes
  Cs308_0281: UDP-N-acetylglucosamine acyltransferase [K00677; EC 2.3.1.129]
  Cs308_0979: N-acetylmuramoyl-L-alanine amidase [K01448; EC 3.5.1.28]
  Cs308_0598: serine protease Do [K04771; EC 3.4.21.107]
